Organism: Pseudoduganella dura. Proteins placed by automatic annotation (unreviewed entries).

Sub-pathway: L-histidine from 5-phospho-alpha-D-ribose 1-diphosphate
Step 1 of 9: ATP phosphoribosyltransferase (EC 2.4.2.17). Genes: hisG (GJV26_14470, A0A6I3XM37)
  1-(5-phospho-beta-D-ribosyl)-ATP + diphosphate = 5-phospho-alpha-D-ribose 1-diphosphate + ATP [RHEA:18473]
Step 2 of 9: phosphoribosyl-ATP diphosphatase (EC 3.6.1.31). Genes: hisE (GJV26_14515, A0A6I3XBG5)
  1-(5-phospho-beta-D-ribosyl)-ATP + H2O = 1-(5-phospho-beta-D-ribosyl)-5'-AMP + diphosphate + H(+) [RHEA:22828]
Step 3 of 9: phosphoribosyl-AMP cyclohydrolase (EC 3.5.4.19); phosphoribosyl-ATP diphosphatase (EC 3.6.1.31). Genes: hisI (GJV26_14510, A0A6I3XDE5)
  1-(5-phospho-beta-D-ribosyl)-5'-AMP + H2O = 1-(5-phospho-beta-D-ribosyl)-5-[(5-phospho-beta-D-ribosylamino)methylideneamino]imidazole-4-carboxamide [RHEA:20049]
  1-(5-phospho-beta-D-ribosyl)-ATP + H2O = 1-(5-phospho-beta-D-ribosyl)-5'-AMP + diphosphate + H(+) [RHEA:22828]
Step 4 of 9: 1-(5-phosphoribosyl)-5-[(5-phosphoribosylamino)methylideneamino]imidazole-4-carboxamide isomerase (EC 5.3.1.16). Genes: hisA (GJV26_14500, A0A6I3X9X8)
  1-(5-phospho-beta-D-ribosyl)-5-[(5-phospho-beta-D-ribosylamino)methylideneamino]imidazole-4-carboxamide = 5-[(5-phospho-1-deoxy-D-ribulos-1-ylimino)methylamino]-1-(5-phospho-beta-D-ribosyl)imidazole-4-carboxamide [RHEA:15469]
Step 5 of 9: imidazole glycerol-phosphate synthase (EC 4.3.2.10). Genes: hisF (GJV26_14505, A0A6I3XPH5)
  5-[(5-phospho-1-deoxy-D-ribulos-1-ylimino)methylamino]-1-(5-phospho-beta-D-ribosyl)imidazole-4-carboxamide + L-glutamine = D-erythro-1-(imidazol-4-yl)glycerol 3-phosphate + 5-amino-1-(5-phospho-beta-D-ribosyl)imidazole-4-carboxamide + L-glutamate + H(+) [RHEA:24793]
Step 5 of 9: imidazole glycerol-phosphate synthase (EC 4.3.2.10); glutaminase (EC 3.5.1.2). Genes: hisH (GJV26_14495, A0A6I3XGZ6)
  5-[(5-phospho-1-deoxy-D-ribulos-1-ylimino)methylamino]-1-(5-phospho-beta-D-ribosyl)imidazole-4-carboxamide + L-glutamine = D-erythro-1-(imidazol-4-yl)glycerol 3-phosphate + 5-amino-1-(5-phospho-beta-D-ribosyl)imidazole-4-carboxamide + L-glutamate + H(+) [RHEA:24793]
  L-glutamine + H2O = L-glutamate + NH4(+) [RHEA:15889]
Step 6 of 9: imidazoleglycerol-phosphate dehydratase (EC 4.2.1.19). Genes: hisB (GJV26_14490, A0A6I3XKD6)
  D-erythro-1-(imidazol-4-yl)glycerol 3-phosphate = 3-(imidazol-4-yl)-2-oxopropyl phosphate + H2O [RHEA:11040]
Step 7 of 9: histidinol-phosphate transaminase (EC 2.6.1.9). Genes: hisC (GJV26_06770, A0A6I3XF05), hisC (GJV26_14485, A0A6I3XJ06), hisC (GJV26_28110, A0A6I3XR59)
  L-histidinol phosphate + 2-oxoglutarate = 3-(imidazol-4-yl)-2-oxopropyl phosphate + L-glutamate [RHEA:23744]
Step 9 of 9: histidinol dehydrogenase (EC 1.1.1.23). Genes: hisD (GJV26_14475, A0A6I3X9Y1)
  L-histidinol + 2 NAD(+) + H2O = L-histidine + 2 NADH + 3 H(+) [RHEA:20641]

Not placed at a step:
Other members. Genes: hisZ (GJV26_21545, A0A6I3XKD2)

Pathway: L-histidine biosynthesis (amino-acid biosynthesis) in Pseudoduganella dura.
